One subsystem of EMBL GEMs Arthrobacter woluwensis DSM 10495, a genome-scale metabolic model of Arthrobacter woluwensis DSM 10495: 23 reactions and 29 genes.
The model file names no subsystems; reactions are grouped by the subsystem or pathway that their identifiers have in BiGG, VMH, KEGG or MetaCyc, so a group may be only a fragment of its pathway.

1. Alcohol dehydrogenase (ethanol, NADP), EC 1.1.1.1, 1.1.1.184, 1.1.1.2
   Ethanol + NADP+ ⇌ Acetaldehyde + H+ + NADPH  (cytosol)
   Genes: WP_066216183.1

2. Enolase, EC 4.2.1.11
   D-Glycerate 2-phosphate ⇌ H2O + Phosphoenolpyruvate  (cytosol)
   Genes: WP_066214492.1

3. Pyruvate kinase, EC 2.7.1.40
   ADP + H+ + Phosphoenolpyruvate → ATP + Pyruvate  (cytosol)
   Genes: WP_066212385.1

4. Glucose 6 phosphate isomerase, EC 5.3.1.9
   Beta D glucose 6 phosphate ⇌ D-Fructose 6-phosphate  (cytosol)
   Genes: WP_066212801.1

5. Fructose 6-phosphate aldolase, EC 4.1.2
   D-Fructose 6-phosphate ⇌ Dihydroxyacetone + Glyceraldehyde 3-phosphate  (cytosol)

6. Fructose-bisphosphate aldolase, EC 4.1.2.13
   D-Fructose 1,6-bisphosphate ⇌ Dihydroxyacetone phosphate + Glyceraldehyde 3-phosphate  (cytosol)
   Genes: WP_066214013.1 or WP_066214698.1 or WP_066215113.1

7. Triose-phosphate isomerase, EC 5.3.1.1
   Dihydroxyacetone phosphate ⇌ Glyceraldehyde 3-phosphate  (cytosol)
   Genes: WP_066212814.1

8. Glyceraldehyde-3-phosphate dehydrogenase, EC 1.2.1.59
   Glyceraldehyde 3-phosphate + NAD+ + Phosphate ⇌ 3-Phospho-D-glyceroyl phosphate + H+ + NADH  (cytosol)
   Genes: WP_066212822.1 or WP_074784176.1

9. Phosphoglycerate kinase, EC 2.7.2.3
   3-Phospho-D-glycerate + ATP ⇌ 3-Phospho-D-glyceroyl phosphate + ADP  (cytosol)
   Genes: WP_066212816.1

10. Phosphofructokinase, EC 2.7.1.11
   ATP + D-Fructose 6-phosphate → ADP + D-Fructose 1,6-bisphosphate + H+  (cytosol)
   Genes: WP_066211612.1 and WP_066215379.1

11. Fructose-bisphosphatase, EC 3.1.3.11
   D-Fructose 1,6-bisphosphate + H2O → D-Fructose 6-phosphate + Phosphate  (cytosol)
   Genes: WP_066211009.1 or WP_066214573.1

12. Glucose-6-phosphate isomerase, EC 5.3.1.9
   D-Glucose 6-phosphate ⇌ D-Fructose 6-phosphate  (cytosol)
   Genes: WP_066212801.1

13. Glycine-cleavage complex, EC 1.8.1.4
   NAD+ + Dihydrolipolprotein → H+ + NADH + Lipoylprotein  (cytosol)
   Genes: WP_066213757.1 and WP_066216877.1

14. PEPCK re, EC 4.1.1.32
   GTP + Oxaloacetate → CO2 + GDP + Phosphoenolpyruvate  (cytosol)
   Genes: WP_066214912.1

15. Phosphoglycerate mutase, EC 5.4.2.12
   D-Glycerate 2-phosphate ⇌ 3-Phospho-D-glycerate  (cytosol)
   Genes: WP_066214970.1 or WP_066216604.1

16. Glucose-6-phosphate phosphatase, EC 3.1.3.9
   D-Glucose 6-phosphate + H2O → D-Glucose + Phosphate  (cytosol)
   Genes: WP_066212126.1

17. Hexokinase (D-glucose:ATP), EC 2.7.1.2
   ATP + D-Glucose → ADP + D-Glucose 6-phosphate + H+  (cytosol)
   Genes: WP_066212159.1 or WP_066214424.1 or WP_082724226.1

18. 1,4-alpha-glucan branching enzyme (glycogen -> bglycogen), EC 2.4.1.18
   Glycogen → Branching glycogen  (cytosol)

19. Glycogen phosphorylase, EC 2.4.1.1
   Branching glycogen + Phosphate → D-Glucose 1-phosphate  (cytosol)
   Genes: WP_066212516.1

20. Glucose-1-phosphate adenylyltransferase, EC 2.7.7.27
   ATP + D-Glucose 1-phosphate + H+ → ADPglucose + Diphosphate  (cytosol)
   Genes: WP_066211367.1 or WP_082724064.1

21. Glycogen synthase (ADPGlc), EC 2.4.1.21
   ADPglucose → ADP + Glycogen + H+  (cytosol)

22. Glycogen phosphorylase
   Glycogen + Phosphate → D-Glucose 1-phosphate  (cytosol)
   Genes: WP_066212516.1 or WP_066214993.1

23. Glycogen debranching enzyme (bglycogen -> glycogen), EC 2.4.1.18
   Branching glycogen → Glycogen  (cytosol)
   Genes: WP_066212015.1

Genes: WP_066216183.1, WP_066214492.1, WP_066214013.1, WP_066214698.1, WP_066215113.1, WP_066211009.1, WP_066214573.1, WP_066212801.1, WP_066212126.1, WP_066212822.1, WP_074784176.1, WP_066213757.1, WP_066216877.1, WP_066212516.1, WP_066214993.1, WP_066212015.1, WP_066211367.1, WP_082724064.1, WP_066212159.1, WP_066214424.1, WP_082724226.1, WP_066214912.1, WP_066211612.1, WP_066215379.1, WP_066212816.1, WP_066214970.1, WP_066216604.1, WP_066212385.1, WP_066212814.1

Subsystem: Glycolysis / Gluconeogenesis